Organism: Zobellella taiwanensis. Proteins placed by automatic annotation (unreviewed entries).

Sub-pathway: L-ectoine from L-aspartate 4-semialdehyde
Step 1 of 3: diaminobutyrate--2-oxoglutarate transaminase (EC 2.6.1.76). Genes: ectB (C7I36_00405, A0A2P7RDM4)
  L-2,4-diaminobutanoate + 2-oxoglutarate = L-aspartate 4-semialdehyde + L-glutamate [RHEA:11160]
Step 2 of 3: diaminobutyrate acetyltransferase (EC 2.3.1.178). Genes: ectA (C7I36_00410, A0A2P7RDP3)
  L-2,4-diaminobutanoate + acetyl-CoA = (2S)-4-acetamido-2-aminobutanoate + CoA + H(+) [RHEA:16901]
Step 3 of 3: ectoine synthase (EC 4.2.1.108). Genes: ectC (C7I36_00400, A0A2P7RE61)
  (2S)-4-acetamido-2-aminobutanoate = L-ectoine + H2O [RHEA:17281]

Pathway: ectoine biosynthesis (amine and polyamine biosynthesis) in Zobellella taiwanensis.
